TRNA-queuosine biosynthesis in Leptospira weilii serovar Ranarum str. ICFT

Class: tRNA modification. Proteins placed by automatic annotation (unreviewed entries).

Member: preQ1 synthase (EC 1.7.1.13). Genes: queF (LEP1GSC060_1241, N1WF82)
  7-aminomethyl-7-carbaguanine + 2 NADP(+) = 7-cyano-7-carbaguanine + 2 NADPH + 3 H(+) [RHEA:13409]
Member: tRNA-guanosine(34) preQ1 transglycosylase (EC 2.4.2.29). Genes: tgt (LEP1GSC060_0805, N1WP91)
  7-aminomethyl-7-carbaguanine + guanosine(34) in tRNA = 7-aminomethyl-7-carbaguanosine(34) in tRNA + guanine [RHEA:24104]
Member: S-adenosylmethionine:tRNA ribosyltransferase-isomerase (EC 2.4.99.17). Genes: queA (LEP1GSC060_3931, N1WRX0)
  7-aminomethyl-7-carbaguanosine(34) in tRNA + S-adenosyl-L-methionine = epoxyqueuosine(34) in tRNA + adenine + L-methionine + 2 H(+) [RHEA:32155]
